# Mucin type O-glycan biosynthesis - Tigriopus californicus (tidepool copepod)
KEGG pathway tcf00512
Organism: Tigriopus californicus (tidepool copepod) (Eukaryotes > Animals > other Arthropods > Crustaceans)
Genes are placed on KEGG's reference pathway by orthology. The organism may not use every step.
Only part of this genome's gene assignments is listed here.
Class: Metabolism > Glycan biosynthesis and metabolism

[O-glycan biosynthesis, mucin type core (module M00056, partly present)]
1. [Protein]-L-serine + UDP-N-acetyl-D-galactosamine => Tn antigen. Reaction R05907.
2. Tn antigen => Thomsen-Friedenreich antigen. UDP-D-galactose + Tn antigen <=> UDP + Thomsen-Friedenreich antigen (R05908, EC 2.4.1.122). Catalysed by glycoprotein-N-acetylgalactosamine 3-beta-galactosyltransferase: 131881696.
3. Thomsen-Friedenreich antigen => (Gal)1 (GalNAc)1 (GlcNAc)1 (Ser/Thr)1. UDP-N-acetyl-D-glucosamine + Thomsen-Friedenreich antigen <=> UDP + G00025 (R05912, EC 2.4.1.102). Catalysed by N-acetylglucosaminyltransferase 3, mucin type: 131877607.
4. From the product of step 1: Tn antigen => (GalNAc)1 (GlcNAc)1 (Ser/Thr)1. Reaction R05909.
5. (GalNAc)1 (GlcNAc)1 (Ser/Thr)1 => (GalNAc)1 (GlcNAc)2 (Ser/Thr)1. UDP-N-acetyl-D-glucosamine + G00028 <=> UDP + G00029 (R05915, EC 2.4.1.148). Catalysed by N-acetylglucosaminyltransferase 3, mucin type: 131877607.
6. From the product of step 1: Tn antigen => (GalNAc)1 (GlcNAc)1 (Ser/Thr)1. Reaction R05910.
